Path2Models BMID000000141541: Starch and sucrose metabolism
Organism: Drosophila willistoni
21 reactions and 57 genes.
The model assigns no subsystems; reactions are grouped by the KEGG pathway of their KEGG reaction, so a group may be only a fragment of its pathway. Arrows are two-way because the pipeline did not curate directions.

1. alpha-D-Glucose 6-phosphate ketol-isomerase, EC 5.3.1.9
   beta-D-fructofuranose 6-phosphate(2-) ⇌ alpha-D-glucose 6-phosphate(2-)  (intracellular)
   Genes: Pgi

2. alpha-D-Glucose 1-phosphate 1,6-phosphomutase, EC 5.4.2.10, 5.4.2.2, 5.4.2.5, 5.4.2.6, 5.4.2.8
   alpha-D-glucose 6-phosphate(2-) ⇌ alpha-D-glucose 1-phosphate(2-)  (intracellular)
   Genes: Pgm1 or Pgm2a

3. UTP:alpha-D-glucose-1-phosphate uridylyltransferase, EC 2.7.7.9
   H(+) + diphosphate(3-) + UDP-D-glucose(2-) ⇌ H(+) + UTP (3-) + alpha-D-glucose 1-phosphate(2-)  (intracellular)
   Genes: UGP

4. 1,4-alpha-D-Glucan:orthophosphate alpha-D-glucosyltransferase, EC 2.4.1.1
   linear maltodextrin + alpha-D-glucose 1-phosphate(2-) ⇌ starch + phosphate  (intracellular)
   Genes: LOC6641935

5. Dextrin 6-alpha-D-glucanohydrolase, EC 3.2.1.33
   linear maltodextrin + alpha-D-glucose ⇌ starch + H2O  (intracellular)
   Genes: LOC6640393

6. 1,4-alpha-D-Glucan:1,4-alpha-D-glucan 6-alpha-D-(1,4-alpha-D-glucano)-transferase, EC 2.4.1.18
   linear maltodextrin ⇌ starch  (intracellular)
   Genes: AGBE

7. 1,4-alpha-D-Glucan glucanohydrolase, EC 3.2.1.1
   starch ⇌ starch + H2O  (intracellular)
   Genes: LOC6637936 or LOC6640411 or LOC6640410

8. ATP:alpha-D-glucose 6-phosphotransferase, EC 2.7.1.1, 2.7.1.2
   H(+) + alpha-D-glucose 6-phosphate(2-) + ADP ⇌ ATP + alpha-D-glucose  (intracellular)
   Genes: Hex-t1 or Hex-A or Hex-t2 or LOC6645577 or LOC6640618 or LOC6638735 or G6P

9. alpha-D-Glucose 6-phosphate phosphohydrolase, EC 3.1.3.9
   H2O + alpha-D-glucose 6-phosphate(2-) ⇌ phosphate + alpha-D-glucose  (intracellular)
   Genes: G6P or Hex-t1 or Hex-A or LOC6638735 or Hex-t2 or LOC6645577 or LOC6640618

10. sucrose alpha-glucohydrolase, EC 3.2.1.20, 3.2.1.21, 3.2.1.22, 3.2.1.26, 3.2.1.48
   sucrose + H2O ⇌ beta-D-fructofuranose + alpha-D-glucose  (intracellular)
   Genes: LOC6642730 or LOC6640344 or LOC6640223 or LOC6640221 or LOC6640229 or LOC6640220 or LOC6640224 or LOC6640345

11. maltose glucohydrolase, EC 3.2.1.20
   maltose + H2O ⇌ 2 alpha-D-glucose  (intracellular)
   Genes: LOC6642730 or LOC6640344 or LOC6640223 or LOC6640221 or LOC6640229 or LOC6640220 or LOC6640224 or LOC6640345 or LOC6640393

12. ATP:D-fructose 6-phosphotransferase, EC 2.7.1.1, 2.7.1.4
   H(+) + ADP + beta-D-fructofuranose 6-phosphate(2-) ⇌ beta-D-fructofuranose + ATP  (intracellular)
   Genes: Hex-t1 or Hex-A or Hex-t2 or LOC6645577 or LOC6640618

13. UDPglucose:D-glucose-6-phosphate 1-alpha-D-glucosyltransferase, EC 2.4.1.15
   H(+) + UDP + alpha,alpha-trehalose 6-phosphate(2-) ⇌ alpha-D-glucose 6-phosphate(2-) + UDP-D-glucose(2-)  (intracellular)
   Genes: Tps1

14. UDP-glucose:NAD+ 6-oxidoreductase, EC 1.1.1.22
   H2O + UDP-D-glucose(2-) + 2 NAD(+) ⇌ 3 H(+) + 2 NADH(2-) + UDP-alpha-D-glucuronate(3-)  (intracellular)
   Genes: sgl

15. UDPglucuronate beta-D-glucuronosyltransferase (acceptor-unspecific), EC 2.4.1.17
   acceptor beta-D-glucuronoside + UDP ⇌ a primary alcohol + UDP-alpha-D-glucuronate(3-)  (intracellular)
   Genes: Ugt316A1 or Ugt35A1 or Ugt304A1 or LOC6651062 or Ugt302K1 or Dwil_GK13279 or Ugt303A1 or LOC6650083 or LOC6650084 or Ugt36D1 or Ugt36E1 or LOC6642674 or LOC6642673 or Ugt301D1 or Ugt49C1 or Ugt49B1 or Ugt37C2 or Ugt37E1 or Ugt37D1 or Ugt317A1 or Ugt307A1

16. beta-D-glucuronoside glucuronosohydrolase, EC 3.2.1.31
   acceptor beta-D-glucuronoside + H2O ⇌ D-glucopyranuronate + a primary alcohol  (intracellular)
   Genes: LOC6646202 or LOC6646161

17. UDP-D-glucuronate carboxy-lyase (UDP-D-xylose-forming), EC 4.1.1.35
   H(+) + UDP-alpha-D-glucuronate(3-) ⇌ CO(2) + UDP-alpha-D-xylose  (intracellular)
   Genes: Uxs

18. UDP-glucose:glycogen 4-alpha-D-glucosyltransferase, EC 2.4.1.11
   UDP + linear maltodextrin ⇌ UDP-D-glucose(2-) + linear maltodextrin  (intracellular)
   Genes: GlyS

19. 1,4-alpha-D-Glucan:1,4-alpha-D-glucan 4-alpha-D-glycosyltransferase, EC 2.4.1.25
   maltose ⇌ D-glucopyranose + linear maltodextrin  (intracellular)
   Genes: LOC6640393 or LOC6642730 or LOC6640344 or LOC6640223 or LOC6640221 or LOC6640229 or LOC6640220 or LOC6640224 or LOC6640345

20. alpha,alpha-trehalose glucohydrolase, EC 3.2.1.28
   alpha,alpha-trehalose + H2O ⇌ 2 D-glucopyranose  (intracellular)
   Genes: LOC6640681 or LOC6640483 or LOC6652481

21. Trehalose-6-phosphate phosphohydrolase, EC 3.1.3.12
   H2O + alpha,alpha-trehalose 6-phosphate(2-) ⇌ alpha,alpha-trehalose + phosphate  (intracellular)
   Genes: LOC6644322 or LOC6644321 or Tps1

Genes: Pgi, Pgm1, Pgm2a, Hex-t1, Hex-A, Hex-t2, LOC6645577, LOC6640618, LOC6638735, G6P, LOC6646202, LOC6646161, UGP, Ugt316A1, Ugt35A1, Ugt304A1, LOC6651062, Ugt302K1, Dwil_GK13279, Ugt303A1, LOC6650083, LOC6650084, Ugt36D1, Ugt36E1, LOC6642674, LOC6642673, Ugt301D1, Ugt49C1, Ugt49B1, Ugt37C2, Ugt37E1, Ugt37D1, Ugt317A1, Ugt307A1, sgl, LOC6642730, LOC6640344, LOC6640223, LOC6640221, LOC6640229, LOC6640220, LOC6640224, LOC6640345, Uxs, Tps1, GlyS, LOC6640393, AGBE, LOC6644322, LOC6644321, LOC6640681, LOC6640483, LOC6652481, LOC6637936, LOC6640411, LOC6640410, LOC6641935